N-acetylneuraminate metabolism in Fukomys damarensis

Class: Amino-sugar metabolism. Proteins placed by automatic annotation (unreviewed entries).

Member: N-acylneuraminate cytidylyltransferase (EC 2.7.7.43). Genes: H920_02019 (A0A091E1Y2)
  an N-acylneuraminate + CTP = a CMP-N-acyl-beta-neuraminate + diphosphate [RHEA:11344]
Member: CMP-N-acetylneuraminate monooxygenase (EC 1.14.18.2). Genes: H920_04847 (A0A091DTQ0)
  CMP-N-acetyl-beta-neuraminate + 2 Fe(II)-[cytochrome b5] + O2 + 2 H(+) = CMP-N-glycoloyl-beta-neuraminate + 2 Fe(III)-[cytochrome b5] + H2O [RHEA:16145]
